S-adenosyl-L-methionine biosynthesis in Halovibrio variabilis

Class: Amino-acid biosynthesis. Proteins placed by automatic annotation (unreviewed entries).

Sub-pathway: S-adenosyl-L-methionine from L-methionine
Step 1 of 1: methionine adenosyltransferase (EC 2.5.1.6). Genes: metK (HVA01_33480, A0A511UX33)
  L-methionine + ATP + H2O = S-adenosyl-L-methionine + phosphate + diphosphate [RHEA:21080]
